RNA processing > mRNA silencing > miRNA pathway > miRNA recruiting factor (AGO1/AGO10)
Avicennia marina, MapMan bin assignment (PLAZA 5.0)

Identifier: 16.9.2.7
Parent bin: RNA processing > mRNA silencing > miRNA pathway

Genes assigned to this bin (4):
- MSTRG.4068
- MSTRG.11544
- MSTRG.23205
- MSTRG.4332
